Leukotriene B4 biosynthesis in Cebus imitator

Class: Lipid metabolism. Proteins placed by automatic annotation (unreviewed entries).

Member: leukotriene-A4 hydrolase (EC 3.3.2.6). Genes: LTA4H (A0A2K5P9J0)
  leukotriene A4 + H2O = leukotriene B4 [RHEA:22324]
